Ligand: Cd200
Organism: Rattus norvegicus
Protein name: OX-2 membrane glycoprotein

Receptors in cell-cell communication lists:
Cd200r1 (Cell surface glycoprotein CD200 receptor 1): listed by ConnectomeDB2025; inferred from the human pair; PMID 15187158, 22020332, 23602662, 23691022
Cd200r1l: listed by ConnectomeDB2025; inferred from the human pair; PMID 15187158, 23691022, 19283782